Organism: Digitaria exilis
Source: MapMan bin assignment (PLAZA 5.0)

Amino acid transporter (42):
Dexi3A01G0004560, Dexi4A01G0015220, Dexi5A01G0034190, Dexi3A01G0004740, Dexi8B01G0005250, Dexi7A01G0021700, Dexi8B01G0005270, Dexi3B01G0004820, Dexi1A01G0025730, Dexi4A01G0015210, Dexi6A01G0009280, Dexi8A01G0006160, Dexi3A01G0004750, Dexi3B01G0004780, Dexi8B01G0005280, Dexi4B01G0015300, Dexi5A01G0034500, Dexi5B01G0034330, Dexi3B01G0004810, Dexi2A01G0002520, Dexi4B01G0015270, Dexi7B01G0022370, Dexi2B01G0002340, Dexi6B01G0008870, Dexi6B01G0008000,
Dexi3B01G0004800, Dexi7B01G0010380, Dexi3B01G0024180, Dexi4A01G0015200, Dexi7A01G0009500, Dexi3A01G0005330, Dexi3B01G0005330, Dexi1B01G0024630, Dexi4B01G0015290, Dexi3A01G0004760, Dexi3A01G0023480, Dexi3B01G0004610, Dexi5A01G0034210, Dexi5B01G0034320, Dexi6A01G0009960, Dexi8A01G0006140, Dexi5B01G0034570

Amino acid transporter (20):
Dexi1A01G0002700 Dexi3A01G0006650 Dexi3A01G0006860 Dexi3A01G0006870 Dexi3B01G0006620 Dexi3B01G0006860 Dexi3B01G0006870 Dexi6A01G0002360 Dexi6A01G0002370 Dexi6A01G0002390 Dexi6A01G0009460 Dexi6B01G0002260 Dexi6B01G0002270 Dexi6B01G0002290 Dexi6B01G0002300 Dexi6B01G0008210 Dexi7A01G0008960 Dexi7A01G0015510 Dexi7B01G0009870 Dexi7B01G0016240

Proline transporter (4):
Dexi2A01G0000050, Dexi5B01G0036070, Dexi2B01G0000090, Dexi2B01G0000050

Amino acid transporter (7):
Dexi1B01G0021960, Dexi2A01G0007980, Dexi2B01G0007290, Dexi7A01G0015700, Dexi7B01G0016410, Dexi9A01G0003580, Dexi9B01G0003320

Auxin transporter (16):
Dexi3A01G0022210, Dexi8B01G0003740, Dexi9A01G0041430, Dexi8A01G0004340, Dexi9B01G0025400, Dexi5A01G0032960, Dexi3B01G0022920, Dexi9B01G0025410, Dexi5B01G0033130, Dexi3B01G0022910, Dexi9A01G0026480, Dexi3B01G0023030, Dexi3A01G0022200, Dexi9B01G0040640, Dexi3A01G0022320, Dexi5B01G0033110

Gamma-aminobutyric acid transporter (10):
Dexi3A01G0015130 Dexi3B01G0015360 Dexi5A01G0020640 Dexi5A01G0033050 Dexi5B01G0020720 Dexi5B01G0033200 Dexi7A01G0003530 Dexi7A01G0003550 Dexi7B01G0004370 Dexi7B01G0004390

Transporter (41):
Dexi1B01G0000170, Dexi9B01G0022320, Dexi5B01G0031320, Dexi1B01G0024930, DexiUA01G0000300, Dexi3B01G0034800, Dexi1A01G0007300, Dexi5A01G0019160, Dexi7B01G0002320, Dexi7A01G0001420, Dexi4B01G0009470, Dexi5A01G0004180, Dexi8A01G0009570, Dexi5A01G0031060, Dexi4A01G0018220, Dexi9A01G0022850, Dexi8B01G0008520, Dexi7A01G0008830, Dexi1A01G0000280, Dexi5A01G0031070, Dexi5B01G0031330, Dexi7B01G0005240, Dexi5B01G0004280, Dexi4A01G0011300, Dexi4B01G0017810,
Dexi7B01G0009720, Dexi5B01G0019430, Dexi4B01G0011580, Dexi4A01G0009130, Dexi4B01G0009460, Dexi4A01G0013880, Dexi4A01G0009110, Dexi1B01G0028590, Dexi1B01G0024920, Dexi5A01G0031050, Dexi5B01G0004250, Dexi5A01G0004150, Dexi1B01G0007100, Dexi1A01G0026060, Dexi3A01G0033370, Dexi5A01G0004230

MapMan bin: Solute transport > carrier-mediated transport > APC superfamily > AAAP family
Identifier: 24.2.3.4
Parent bin: Solute transport > carrier-mediated transport > APC superfamily
Child terms with annotated genes: Solute transport > carrier-mediated transport > APC superfamily > AAAP family > amino acid transporter (AAP) (42); Solute transport > carrier-mediated transport > APC superfamily > AAAP family > amino acid transporter (LHT) (20); Solute transport > carrier-mediated transport > APC superfamily > AAAP family > proline transporter (ProT) (4); Solute transport > carrier-mediated transport > APC superfamily > AAAP family > amino acid transporter (ANT) (7); Solute transport > carrier-mediated transport > APC superfamily > AAAP family > auxin transporter (AUX/LAX) (16); Solute transport > carrier-mediated transport > APC superfamily > AAAP family > gamma-aminobutyric acid transporter (GAT) (10); Solute transport > carrier-mediated transport > APC superfamily > AAAP family > solute transporter (AAAP) (41)
